Organism: Boechera stricta
Source: BstrictaCyc enzyme list, placed on PMN pathways by enzyme name (computationally predicted pathway/genome database)

Reaction steps:
1. a ceramide + H2O => a sphingoid base + a fatty acid (EC 3.5.1.23)
   no enzyme is linked to this step in the database
2. a sphingoid base + ATP => a sphingoid 1-phosphate + ADP + H+ (EC 2.7.1.91)
   enzyme: sphingoid base kinase, encoded by Bostr.10689s0098, Bostr.10689s0099
3. a sphingoid 1-phosphate => O-phosphoethanolamine + an aldehyde
   no enzyme is linked to this step in the database

Genes (2): Bostr.10689s0098, Bostr.10689s0099

This is the pathway ceramide degradation

Identifier: PWY-6483
Pathway class: Fatty Acid and Lipid Degradation
Evidence in the reference record: computational

Summary (from the reference record of this pathway):
General Background Sphingolipids are ubiquitous cell components present in eukaryotes and bacteria. A sphingolipid molecule is typically composed of a long-chain base (LCB, also known as sphingoid base), an amide linked fatty acyl chain, and a polar head. Ceramides (without a polar head group), glycosylceramides, and glycosylinositolphosphoceramides (GIPCs) are the predominant plant sphingolipids. Sphingomyelin, with phosphocholine as the polar head group, is the major sphingolipid in animals. Yeast contains predominantly inositolphosphoceramides (reviewed in [PMID 20028469]. Some physiological roles of sphingolipids have been determined. Ceramides have been well known as inducers of programmed cell death in animal cells, and the same role was evidenced in plants (reviewed in [PMID 20028469]). In plants, GIPCs are involved in maintaining Golgi and ER integrity, in symbiosis, and function as GPI anchors for proteins (reviewed in [PMID 20028469]). Glycosylsphingolipids play roles in increasing plasma membrane stability, reducing ion permeability and pathogenesis. They were also implicated in chilling and freezing tolerance, as well as drought tolerance in plants (reviewed in [PMID 20028469]). Free LCBs (sphingoids) and phosphorylated LCBs (LCB-Ps, sphingoid 1-phosphates) were implicated as mediators of cellular responses. Like ceramides, LCBs were shown to promote programmed cell death in mammalian and plant cells. LCB-Ps were shown to be signaling intermediates in various cellular responses such as proliferation, differentiation, and cytoskeleton organization (reviewed in [PMID 20028469]). About This Pathway Ceramides are degraded by ceramidases. Ceramidases hydrolyze the N-acyl linkage between the long chain bases and the fatty acyl moieties. Ceramidases have been well characterized from human, yeast and a number of other organisms. The only characterized plant ceramidase is a rice ceramidase which however did not act with any of the predominant plant ceramides in vitro [PMID 18547394]. Expressing the rice ceramidase in a yeast mutant increased the yeast endogenous phytoceramide level, which indicated a reverse ceramidase activity of the rice enzyme. The in planta role of this plant ceramidase is unclear. Free long chain bases liberated from ceramides are further degraded into corresponding aldehydes and a phosphorylethanolamine via the intermediate long chain base 1-phosphates.
